Pentose phosphate pathway in Psychroflexus torquis ATCC 700755

Class: Carbohydrate degradation. Proteins placed by automatic annotation (unreviewed entries).

Sub-pathway: D-glyceraldehyde 3-phosphate and beta-D-fructose 6-phosphate from D-ribose 5-phosphate and D-xylulose 5-phosphate (non-oxidative stage)
Step 2 of 3: transaldolase (EC 2.2.1.2). Genes: tal (P700755_000503, K4IEM8)
  D-sedoheptulose 7-phosphate + D-glyceraldehyde 3-phosphate = D-erythrose 4-phosphate + beta-D-fructose 6-phosphate [RHEA:17053]
